Pathway: Lysine biosynthesis - Halalkaliarchaeum sp. AArc-CO
KEGG pathway haaa00300
Organism: Halalkaliarchaeum sp. AArc-CO (Prokaryotes > Archaea > Methanobacteriota > Halalkaliarchaeum)
Projected from a reference pathway through KEGG orthologs, so not all of it need apply to this organism.
Class: Metabolism > Amino acid metabolism

Lysine biosynthesis, succinyl-DAP pathway, aspartate => lysine (module M00016, partly present):
(1) L-Aspartate => 4-Phospho-L-aspartate. ATP + L-Aspartate <=> ADP + 4-Phospho-L-aspartate (R00480, EC 2.7.2.4). Catalysed by aspartate kinase: lysC (AArcCO_3069).
(2) 4-Phospho-L-aspartate => L-Aspartate 4-semialdehyde. L-Aspartate 4-semialdehyde + Orthophosphate + NADP+ <=> 4-Phospho-L-aspartate + NADPH + H+ (R02291, EC 1.2.1.11). Catalysed by aspartate-semialdehyde dehydrogenase: asd (AArcCO_1826).
(3) L-Aspartate 4-semialdehyde => (2S,4S)-4-Hydroxy-2,3,4,5-tetrahydrodipicolinate. L-Aspartate 4-semialdehyde + Pyruvate <=> (2S,4S)-4-Hydroxy-2,3,4,5-tetrahydrodipicolinate + H2O (R10147, EC 4.3.3.7). Catalysed by 4-hydroxy-tetrahydrodipicolinate synthase: dapA (AArcCO_1688).
(4) (2S,4S)-4-Hydroxy-2,3,4,5-tetrahydrodipicolinate => 2,3,4,5-Tetrahydrodipicolinate. Reaction R04198 or R04199. No gene is listed for this step.
(5) 2,3,4,5-Tetrahydrodipicolinate => N-Succinyl-2-L-amino-6-oxoheptanedioate. Succinyl-CoA + 2,3,4,5-Tetrahydrodipicolinate + H2O <=> CoA + N-Succinyl-2-L-amino-6-oxoheptanedioate (R04365, EC 2.3.1.117). Catalysed by 2,3,4,5-tetrahydropyridine-2,6-dicarboxylate N-succinyltransferase: dapD (AArcCO_1690).
(6) N-Succinyl-2-L-amino-6-oxoheptanedioate <=> N-Succinyl-LL-2,6-diaminoheptanedioate. Reaction R04475. No gene is listed for this step.
(7) N-Succinyl-LL-2,6-diaminoheptanedioate => LL-2,6-Diaminoheptanedioate. N-Succinyl-LL-2,6-diaminoheptanedioate + H2O <=> Succinate + LL-2,6-Diaminoheptanedioate (R02734, EC 3.5.1.18). Catalysed by succinyl-diaminopimelate desuccinylase: argE2 (AArcCO_0228), argE4 (AArcCO_1693).
(8) LL-2,6-Diaminoheptanedioate <=> meso-2,6-Diaminoheptanedioate (R02735, EC 5.1.1.7). Catalysed by diaminopimelate epimerase: dapF (AArcCO_1692).
(9) meso-2,6-Diaminoheptanedioate => L-Lysine. meso-2,6-Diaminoheptanedioate <=> L-Lysine + CO2 (R00451, EC 4.1.1.20). Catalysed by diaminopimelate decarboxylase: lysA (AArcCO_1691).

Lysine biosynthesis, mediated by LysW, 2-aminoadipate => lysine (module M00031, partly present):
(1) L-2-Aminoadipate => LysW-gamma-L-alpha-aminoadipate. Reaction R09775. No gene is listed for this step.
(2) LysW-gamma-L-alpha-aminoadipate => LysW-gamma-L-alpha-aminoadipyl 6-phosphate. LysW-gamma-L-alpha-aminoadipate + ATP <=> LysW-gamma-L-alpha-aminoadipyl 6-phosphate + ADP (R09776, EC 2.7.2.17). Catalysed by [amino group carrier protein]-L-2-aminoadipate/L-glutamate 6-kinase: argB (AArcCO_0043).
(3) LysW-gamma-L-alpha-aminoadipyl 6-phosphate => LysW-gamma-L-alpha-aminoadipate 6-semialdehyde. LysW-gamma-L-alpha-aminoadipyl 6-phosphate + NADPH + H+ <=> LysW-gamma-L-alpha-aminoadipate 6-semialdehyde + NADP+ + Orthophosphate (R09777, EC 1.2.1.103). Catalysed by [amino group carrier protein]-6-phospho-L-2-aminoadipate/5-phospho-L-glutamate reductase: argC (AArcCO_0044).
(4) LysW-gamma-L-alpha-aminoadipate 6-semialdehyde => LysW-gamma-L-lysine. LysW-gamma-L-alpha-aminoadipate 6-semialdehyde + L-Glutamate <=> LysW-gamma-L-lysine + 2-Oxoglutarate (R09778, EC 2.6.1.118). Catalysed by [amino-group carrier protein]-gamma-(L-lysyl/L-ornithyl)-L-glutamate aminotransferase: argD (AArcCO_0042).
(5) LysW-gamma-L-lysine => L-Lysine. LysW-gamma-L-lysine + H2O <=> L-Lysine + alpha-Aminoadipate carrier protein LysW (R09779, EC 3.5.1.130). Catalysed by [amino group carrier protein]-lysine/ornithine hydrolase: argE (AArcCO_0041).

Further reactions:
L-Homoserine <=> L-Aspartate 4-semialdehyde. L-Homoserine + NAD+ <=> L-Aspartate 4-semialdehyde + NADH + H+ (R01773, EC 1.1.1.3). Catalysed by homoserine dehydrogenase: thrA (AArcCO_2529).
L-Homoserine <=> L-Aspartate 4-semialdehyde. L-Homoserine + NADP+ <=> L-Aspartate 4-semialdehyde + NADPH + H+ (R01775, EC 1.1.1.3). Catalysed by homoserine dehydrogenase: thrA.

Other genes on the map:
lysW (AArcCO_0046): Lysine biosynthesis protein LysW [K05826]
